# Protein biosynthesis > organelle machinery > translation initiation > initiation factor (IF-3)

Organism: Aquilegia oxysepala
Source: MapMan bin assignment (PLAZA 5.0)

Genes assigned to this bin (2):
- Aqoxy6G02079
- Aqoxy7G03362

Identifier: 17.7.3.4
Parent bin: Protein biosynthesis > organelle machinery > translation initiation
